Pathway: Prolactin signaling pathway - Panthera leo (lion)
KEGG pathway plez04917
Organism: Panthera leo (lion) (Eukaryotes > Animals > Mammals > Carnivora)
Projected from a reference pathway through KEGG orthologs, so not all of it need apply to this organism.
Class: Organismal Systems > Endocrine system

## Interactions and regulation (reference wiring, genes placed by orthology)
  Key: -> activation, -| inhibition, => induced expression, =| repressed expression, --- binding, -+- dissociation, ..> indirect effect, -/- lost interaction, ... state change.
  PRL -> PRLR
  PRLR -> JAK2
  JAK2 -> SHC1 group (SHC1, SHC2, SHC3, SHC4)
  SHC1 group -> SRC; GRB2
  SRC -> PIK3CA group (PIK3CA, PIK3CD, PIK3CB, PIK3R2, PIK3R1, 122226940 [PIK3R1_2_3])
  PIK3CA group -> Phosphatidylinositol-3,4,5-trisphosphate
  Phosphatidylinositol-3,4,5-trisphosphate -> AKT2/AKT3/AKT1
  AKT2/AKT3/AKT1 -| FOXO3 (phosphorylation)
  FOXO3 => GALT
  GRB2 -> SOS1/SOS2
  SOS1/SOS2 -> HRAS/KRAS/NRAS
  HRAS/KRAS/NRAS -> RAF1; MAPK8/MAPK9/MAPK10
  MAPK8/MAPK9/MAPK10 -> MAPK14 group (MAPK14, MAPK13, MAPK12, MAPK11)
  MAPK14 group -> MAPK1/MAPK3
  MAPK1/MAPK3 -> FOS (indirect effect)
  FOS => CCND1
  RAF1 -> MAP2K1/MAP2K2 (phosphorylation)
  RAF1 -> PIK3CA group
  RAF1 -> Phosphatidylinositol-3,4,5-trisphosphate
  AKT2/AKT3/AKT1 -| GSK3B (phosphorylation)
  GSK3B -| CCND1 (phosphorylation)
  MAP2K1/MAP2K2 -> MAPK1/MAPK3 (phosphorylation)
  JAK2 -> STAT1 group (STAT1, STAT3, STAT5B, 122205911 [STAT5A])
  STAT1 group => CCND1; CISH; TNFSF11; ELF5; CSN2; LHCGR; ESR1/ESR2; IRF1; TH; PRLR; SLC2A2; GCK; CCND2; INS
  CISH -| PRLR
  SOCS1 group (SOCS1, SOCS2, SOCS3, SOCS4, SOCS5, SOCS6, SOCS7) -| JAK2; STAT1 group
  TNFSF11 -> TNFRSF11A
  TNFRSF11A -> NFKB1/RELA (indirect effect)
  NFKB1/RELA => CCND1
  CGA/LHB -> LHCGR
  LHCGR -> 122202542 [CYP17A] (indirect effect)

## Genes
  TH (122200710): tyrosine 3-monooxygenase [K00501; EC 1.14.16.2]
  122202542: steroid 17alpha-monooxygenase / 17alpha-hydroxyprogesterone deacetylase [K00512; EC 1.14.14.19, 1.14.14.32]
  PIK3CA (122198690): phosphatidylinositol-4,5-bisphosphate 3-kinase catalytic subunit alpha/beta/delta [K00922; EC 2.7.1.153]
  PIK3CD (122227659): phosphatidylinositol-4,5-bisphosphate 3-kinase catalytic subunit alpha/beta/delta [K00922; EC 2.7.1.153]
  PIK3CB (122229483): phosphatidylinositol-4,5-bisphosphate 3-kinase catalytic subunit alpha/beta/delta [K00922; EC 2.7.1.153]
  GALT (122205382): UDPglucose--hexose-1-phosphate uridylyltransferase [K00965; EC 2.7.7.12]
  NFKB1 (122218004): nuclear factor NF-kappa-B p105 subunit [K02580]
  PIK3R2 (122214173): phosphoinositide-3-kinase regulatory subunit alpha/beta/delta [K02649]
  PIK3R1 (122220865): phosphoinositide-3-kinase regulatory subunit alpha/beta/delta [K02649]
  122226940: phosphoinositide-3-kinase regulatory subunit alpha/beta/delta [K02649]
  HRAS (122199586): GTPase HRas [K02833]
  GSK3B (122229720): glycogen synthase kinase 3 beta [K03083; EC 2.7.11.26]
  SOS1 (122216393): son of sevenless [K03099]
  SOS2 (122222562): son of sevenless [K03099]
  LHCGR (122216037): lutropin-choriogonadotropic hormone receptor [K04248]
  GRB2 (122207289): growth factor receptor-bound protein 2 [K04364]
  RAF1 (122203952): RAF proto-oncogene serine/threonine-protein kinase [K04366; EC 2.7.11.1]
  MAP2K1 (122221892): mitogen-activated protein kinase kinase 1 [K04368; EC 2.7.12.2]
  MAP2K2 (122213780): mitogen-activated protein kinase kinase 2 [K04369; EC 2.7.12.2]
  MAPK1 (122203763): mitogen-activated protein kinase 1/3 [K04371; EC 2.7.11.24]
  MAPK3 (122209715): mitogen-activated protein kinase 1/3 [K04371; EC 2.7.11.24]
  FOS (122222954): proto-oncogene protein c-fos [K04379]
  MAPK8 (122202777): mitogen-activated protein kinase 8/9/10 (c-Jun N-terminal kinase) [K04440; EC 2.7.11.24]
  MAPK9 (122216097): mitogen-activated protein kinase 8/9/10 (c-Jun N-terminal kinase) [K04440; EC 2.7.11.24]
  MAPK10 (122218073): mitogen-activated protein kinase 8/9/10 (c-Jun N-terminal kinase) [K04440; EC 2.7.11.24]
  MAPK14 (122219824): p38 MAP kinase [K04441; EC 2.7.11.24]
  MAPK13 (122219827): p38 MAP kinase [K04441; EC 2.7.11.24]
  MAPK12 (122225290): p38 MAP kinase [K04441; EC 2.7.11.24]
  MAPK11 (122225291): p38 MAP kinase [K04441; EC 2.7.11.24]
  JAK2 (122205362): Janus kinase 2 [K04447; EC 2.7.10.2]
  AKT2 (122209105): RAC serine/threonine-protein kinase [K04456; EC 2.7.11.1]
  AKT3 (122212478): RAC serine/threonine-protein kinase [K04456; EC 2.7.11.1]
  AKT1 (122223188): RAC serine/threonine-protein kinase [K04456; EC 2.7.11.1]
  CCND1 (122199681): G1/S-specific cyclin-D1 [K04503]
  INS (122200535): insulin [K04526]
  STAT3 (122205914): signal transducer and activator of transcription 3 [K04692]
  SOCS1 (122209833): suppressor of cytokine signaling 1 [K04694]
  SOCS2 (122224929): suppressor of cytokine signaling 2 [K04695]
  SOCS3 (122206584): suppressor of cytokine signaling 3 [K04696]
  SOCS4 (122222731): suppressor of cytokine signaling 4 [K04697]
  SOCS5 (122216017): suppressor of cytokine signaling 5 [K04698]
  SOCS6 (122203045): suppressor of cytokine signaling 6/7 [K04699]
  SOCS7 (122206183): suppressor of cytokine signaling 6/7 [K04699]
  CISH (122214393): cytokine inducible SH2-containing protein [K04701]
  RELA (122199286): transcription factor p65 [K04735]
  PRLR (122227595): prolactin receptor [K05081]
  TNFRSF11A (122203510): tumor necrosis factor receptor superfamily member 11A [K05147]
  PRL (122219513): prolactin [K05439]
  TNFSF11 (122212912): tumor necrosis factor ligand superfamily member 11 [K05473]
  SRC (122215572): tyrosine-protein kinase Src [K05704; EC 2.7.10.2]
  SHC1 (122211751): SHC-transforming protein 1 [K06279]
  SLC2A2 (122229763): MFS transporter, SP family, solute carrier family 2 (facilitated glucose transporter), member 2 [K07593]
  KRAS (122224356): GTPase KRas [K07827]
  NRAS (122228482): GTPase NRas [K07828]
  LHB (122208885): lutropin subunit beta [K08521]
  CGA (122219093): glycoprotein hormones alpha chain [K08522]
  ESR1 (122220501): estrogen receptor alpha [K08550]
  ESR2 (122222811): estrogen receptor beta [K08551]
  FOXO3 (122220244): forkhead box protein O3 [K09408]
  IRF1 (122217585): interferon regulatory factor 1 [K09444]
  CCND2 (122224124): G1/S-specific cyclin-D2 [K10151]
  STAT1 (122226406): signal transducer and activator of transcription 1 [K11220]
  122205911: signal transducer and activator of transcription 5A [K11223]
  STAT5B (122205913): signal transducer and activator of transcription 5B [K11224]
  GCK (122213436): glucokinase [K12407; EC 2.7.1.2]
  ELF5 (122199697): E74-like factor 5 [K17101]
  CSN2 (122218493): beta-casein [K17107]
  SHC2 (122213645): SHC-transforming protein 2 [K17447]
  SHC3 (122204960): SHC-transforming protein 3 [K17448]
  SHC4 (122222065): SHC-transforming protein 4 [K17449]
